Organism: Arabidopsis thaliana
Source: MapMan bin assignment (MapMan store resource 532)

Component MSI1 (1):
- MSI1 (Transducin/WD40 repeat-like superfamily protein)

Component FIE (1):
- FIE (Transducin/WD40 repeat-like superfamily protein)

Component EMF2/VRN2/FIS2 (4):
AT4G16810, EMF2, FIS2, VRN2

Catalytic component CLF/SWN/MEA (3):
MEA, SWN, CLF

MapMan bin: Chromatin organisation > post-translational histone modification > histone methylation > lysine methylation > class-I histone methyltransferase activities > PRC2 histone methylation complex > VRN/FIS/EMF core subcomplexes
Identifier: 12.3.1.1.2.1.1
Parent bin: Chromatin organisation > post-translational histone modification > histone methylation > lysine methylation > class-I histone methyltransferase activities > PRC2 histone methylation complex
Child terms with annotated genes: Chromatin organisation > post-translational histone modification > histone methylation > lysine methylation > class-I histone methyltransferase activities > PRC2 histone methylation complex > VRN/FIS/EMF core subcomplexes > component MSI1 (1); Chromatin organisation > post-translational histone modification > histone methylation > lysine methylation > class-I histone methyltransferase activities > PRC2 histone methylation complex > VRN/FIS/EMF core subcomplexes > component FIE (1); Chromatin organisation > post-translational histone modification > histone methylation > lysine methylation > class-I histone methyltransferase activities > PRC2 histone methylation complex > VRN/FIS/EMF core subcomplexes > component EMF2/VRN2/FIS2 (4); Chromatin organisation > post-translational histone modification > histone methylation > lysine methylation > class-I histone methyltransferase activities > PRC2 histone methylation complex > VRN/FIS/EMF core subcomplexes > catalytic component CLF/SWN/MEA (3)
